Nucleotide excision repair - Epinephelus lanceolatus (giant grouper)
KEGG pathway ely03420
Organism: Epinephelus lanceolatus (giant grouper) (Eukaryotes > Animals > Fishes > other Teleostei)
Genes are placed on KEGG's reference pathway by orthology. The organism may not use every step.
Class: Genetic Information Processing > Replication and repair

Genes
cdk7 (117252221): cyclin-dependent kinase 7 [K02202; EC 2.7.11.22, 2.7.11.23]
pole (117251892): DNA polymerase epsilon subunit 1 [K02324; EC 2.7.7.7]
pole2 (117267375): DNA polymerase epsilon subunit 2 [K02325; EC 2.7.7.7]
pole3 (117265967): DNA polymerase epsilon subunit 3 [K02326; EC 2.7.7.7]
pold1 (117268370): DNA polymerase delta catalytic subunit [K02327; EC 2.7.7.7]
pold2 (117252255): DNA polymerase delta subunit 2 [K02328]
polr2a (117246100): DNA-directed RNA polymerase II subunit RPB1 [K03006; EC 2.7.7.6]
polr2l (117258256): DNA-directed RNA polymerases I, II, and III subunit RPABC5 [K03007]
polr2j (117256857): DNA-directed RNA polymerase II subunit RPB11-a [K03008]
polr2k (117263972): DNA-directed RNA polymerases I, II, and III subunit RPABC4 [K03009]
polr2b (117261245): DNA-directed RNA polymerase II subunit RPB2 [K03010; EC 2.7.7.6]
polr2c (117262111): DNA-directed RNA polymerase II subunit RPB3 [K03011]
polr2d (117259269): DNA-directed RNA polymerase II subunit RPB4 [K03012]
polr2eb (117254151): DNA-directed RNA polymerases I, II, and III subunit RPABC1 [K03013]
polr2f (117268529): DNA-directed RNA polymerases I, II, and III subunit RPABC2 [K03014]
polr2g (117260662): DNA-directed RNA polymerase II subunit RPB7 [K03015]
polr2h (117254238): DNA-directed RNA polymerases I, II, and III subunit RPABC3 [K03016]
polr2i (117260205): DNA-directed RNA polymerase II subunit RPB9 [K03017]
gtf2h1 (117261794): general transcription factor IIH subunit 1 [K03141]
gtf2h2 (117252856): general transcription factor IIH subunit 2 [K03142]
gtf2h3 (117253167): general transcription factor IIH subunit 3 [K03143]
gtf2h4 (117263846): general transcription factor IIH subunit 4 isoform X1 [K03144]
pold3 (117271401): DNA polymerase delta subunit 3 [K03504]
pold4 (117255050): DNA polymerase delta subunit 4 isoform X1 [K03505]
pole4 (117253710): DNA polymerase epsilon subunit 4 [K03506; EC 2.7.7.7]
rbx1 (117268068): E3 ubiquitin-protein ligase RBX1 [K03868; EC 2.3.2.32]
pcna (117252045): proliferating cell nuclear antigen [K04802]
ccnh (117252407): cyclin-H [K06634]
117246829: replication protein A 70 kDa DNA-binding subunit-like [K07466]
rpa1 (117260311): replication protein A 70 kDa DNA-binding subunit [K07466]
ddb2 (117262827): DNA damage-binding protein 2 [K10140]
ercc8 (117252820): DNA excision repair protein ERCC-8 [K10570]
cul4a (117257184): cullin-4A [K10609]
cul4b (117261097): cullin-4B [K10609]
ddb1 (117256750): DNA damage-binding protein 1 [K10610]
117264034: replication factor A2 [K10739]
rpa2 (117265811): replication protein A 32 kDa subunit [K10739]
rpa3 (117263667): replication protein A 14 kDa subunit [K10740]
lig1 (117271638): DNA ligase 1 [K10747; EC 6.5.1.1, 6.5.1.6, 6.5.1.7]
rfc1 (117255966): replication factor C subunit 1 [K10754]
rfc4 (117254232): replication factor C subunit 2/4 [K10755]
rfc2 (117258606): replication factor C subunit 2/4 [K10755]
rfc5 (117252530): replication factor C subunit 3/5 [K10756]
rfc3 (117263734): replication factor C subunit 3/5 [K10756]
xpc (117258799): xeroderma pigmentosum group C-complementing protein [K10838]
rad23ab (117253720): UV excision repair protein RAD23 [K10839]
rad23aa (117269087): UV excision repair protein RAD23 [K10839]
rad23b (117270107): UV excision repair protein RAD23 [K10839]
cetn2 (117261328): centrin-2 [K10840]
ercc6 (117248463): DNA excision repair protein ERCC-6 [K10841]
mnat1 (117267527): CDK-activating kinase assembly factor MAT1 [K10842]
ercc3 (117259435): general transcription and DNA repair factor IIH helicase subunit XPB [K10843; EC 5.6.2.4]
ercc2 (117259771): general transcription and DNA repair factor IIH helicase subunit XPD [K10844; EC 5.6.2.3]
gtf2h5 (117270938): general transcription factor IIH subunit 5 [K10845]
ercc5 (117270381): DNA excision repair protein ERCC-5 [K10846]
xpa (117256078): DNA-repair protein complementing XP-A cells [K10847]
ercc4 (117246907): DNA repair endonuclease XPF [K10848; EC 3.1.-.-]
ercc1 (117251040): DNA excision repair protein ERCC-1 [K10849]
polr2m (117256211): protein GRINL1A [K21987]
uvssa (117261290): UV-stimulated scaffold protein A [K23720]
